Pathway: Carbon fixation in photosynthetic organisms - Thermoanaerobacter kivui
KEGG pathway tki00710
Organism: Thermoanaerobacter kivui (Prokaryotes > Bacteria > Clostridia > Thermoanaerobacter)
Genes are placed on KEGG's reference pathway by orthology. The organism may not use every step.
Class: Metabolism > Energy metabolism

Reductive pentose phosphate cycle (Calvin cycle) (module M00165, partly present):
Step 1: CO2 + D-Ribulose 1,5-bisphosphate => 3-Phospho-D-glycerate. Reaction R00024. No gene is listed for this step.
Step 2: 3-Phospho-D-glycerate => 3-Phospho-D-glyceroyl phosphate. ATP + 3-Phospho-D-glycerate <=> ADP + 3-Phospho-D-glyceroyl phosphate (R01512, EC 2.7.2.3). Catalysed by phosphoglycerate kinase: pgk (TKV_c16330).
Step 3: 3-Phospho-D-glyceroyl phosphate => D-Glyceraldehyde 3-phosphate. D-Glyceraldehyde 3-phosphate + Orthophosphate + NAD+ <=> 3-Phospho-D-glyceroyl phosphate + NADH + H+ (R01061, EC 1.2.1.12). Catalysed by glyceraldehyde 3-phosphate dehydrogenase (phosphorylating): gap (TKV_c16340).
Step 4: D-Glyceraldehyde 3-phosphate <=> Glycerone phosphate (R01015, EC 5.3.1.1). Catalysed by triosephosphate isomerase (TIM): tpiA (TKV_c16320).
Step 5: D-Glyceraldehyde 3-phosphate + Glycerone phosphate => D-Fructose 1,6-bisphosphate. D-Fructose 1,6-bisphosphate <=> Glycerone phosphate + D-Glyceraldehyde 3-phosphate (R01068, EC 4.1.2.13). Catalysed by fructose-bisphosphate aldolase, class I: fda (TKV_c04080); fructose-bisphosphate aldolase, class II: fba (TKV_c01430).
Step 6: D-Fructose 1,6-bisphosphate => D-Fructose 6-phosphate. Reaction R00762. No gene is listed for this step.
Step 7: D-Fructose 6-phosphate + D-Glyceraldehyde 3-phosphate <=> D-Erythrose 4-phosphate + D-Xylulose 5-phosphate (R01067, EC 2.2.1.1). Catalysed by transketolase: TKV_c18830, TKV_c18840.
Step 8: D-Erythrose 4-phosphate + Glycerone phosphate => Sedoheptulose 1,7-bisphosphate. Sedoheptulose 1,7-bisphosphate <=> Glycerone phosphate + D-Erythrose 4-phosphate (R01829, EC 4.1.2.13). Catalysed by fructose-bisphosphate aldolase, class I: fda; fructose-bisphosphate aldolase, class II: fba.
Step 9: From the product of step 7: D-Erythrose 4-phosphate + D-Fructose 6-phosphate => Sedoheptulose 7-phosphate + D-Glyceraldehyde 3-phosphate. Sedoheptulose 7-phosphate + D-Glyceraldehyde 3-phosphate <=> D-Erythrose 4-phosphate + D-Fructose 6-phosphate (R08575, EC 2.2.1.2). Catalysed by transaldolase: tal (TKV_c17750).
Step 10: From the product of step 8: Sedoheptulose 1,7-bisphosphate => Sedoheptulose 7-phosphate. Reaction R01845. No gene is listed for this step.
Step 11: Sedoheptulose 7-phosphate + D-Glyceraldehyde 3-phosphate <=> D-Ribose 5-phosphate + D-Xylulose 5-phosphate (R01641, EC 2.2.1.1). Catalysed by transketolase: TKV_c18830, TKV_c18840.
Step 12: D-Ribose 5-phosphate <=> D-Ribulose 5-phosphate (R01056, EC 5.3.1.6). Catalysed by ribose 5-phosphate isomerase B: TKV_c01530.
Step 13: From the product of step 11: D-Xylulose 5-phosphate => D-Ribulose 5-phosphate. D-Ribulose 5-phosphate <=> D-Xylulose 5-phosphate (R01529, EC 5.1.3.1). Catalysed by ribulose-phosphate 3-epimerase: rpe (TKV_c14120).
Step 14: D-Ribulose 5-phosphate => D-Ribulose 1,5-bisphosphate. Reaction R01523. No gene is listed for this step.

Further reactions:
Pyruvate => Phosphoenolpyruvate. ATP + Pyruvate + Orthophosphate <=> AMP + Phosphoenolpyruvate + Diphosphate (R00206, EC 2.7.9.1). Catalysed by pyruvate, orthophosphate dikinase: ppdK (TKV_c10160).
